Phenylalanine, tyrosine and tryptophan biosynthesis - Kytococcus sedentarius
KEGG pathway kse00400
Organism: Kytococcus sedentarius (Prokaryotes > Bacteria > Actinomycetota > Kytococcus)
Projected from a reference pathway through KEGG orthologs, so not all of it need apply to this organism.
Class: Metabolism > Amino acid metabolism

[Shikimate pathway, phosphoenolpyruvate + erythrose-4P => chorismate (module M00022, partly present)]
(1) Phosphoenolpyruvate + D-Erythrose 4-phosphate => 2-Dehydro-3-deoxy-D-arabino-heptonate 7-phosphate. Phosphoenolpyruvate + D-Erythrose 4-phosphate + H2O <=> 2-Dehydro-3-deoxy-D-arabino-heptonate 7-phosphate + Orthophosphate (R01826, EC 2.5.1.54). Catalysed by 3-deoxy-7-phosphoheptulonate synthase: Ksed_16090.
(2) 2-Dehydro-3-deoxy-D-arabino-heptonate 7-phosphate => 3-Dehydroquinate. 2-Dehydro-3-deoxy-D-arabino-heptonate 7-phosphate <=> 3-Dehydroquinate + Orthophosphate (R03083, EC 4.2.3.4). Catalysed by shikimate kinase / 3-dehydroquinate synthase: Ksed_12560.
(3) 3-Dehydroquinate <=> 3-Dehydroshikimate. 3-Dehydroquinate <=> 3-Dehydroshikimate + H2O (R03084, EC 4.2.1.10). Catalysed by 3-dehydroquinate dehydratase I: Ksed_00820.
(4) 3-Dehydroshikimate <=> Shikimate. Reaction R02413. No gene is listed for this step.
(5) Shikimate => Shikimate 3-phosphate. ATP + Shikimate <=> ADP + Shikimate 3-phosphate (R02412, EC 2.7.1.71). Catalysed by shikimate kinase / 3-dehydroquinate synthase: Ksed_12560.
(6) Shikimate 3-phosphate <=> 5-O-(1-Carboxyvinyl)-3-phosphoshikimate. Phosphoenolpyruvate + Shikimate 3-phosphate <=> Orthophosphate + 5-O-(1-Carboxyvinyl)-3-phosphoshikimate (R03460, EC 2.5.1.19). Catalysed by 3-phosphoshikimate 1-carboxyvinyltransferase: Ksed_18840, Ksed_18980.
(7) 5-O-(1-Carboxyvinyl)-3-phosphoshikimate => Chorismate. 5-O-(1-Carboxyvinyl)-3-phosphoshikimate <=> Chorismate + Orthophosphate (R01714, EC 4.2.3.5). Catalysed by chorismate synthase: Ksed_12550.

[Tryptophan biosynthesis, chorismate => tryptophan (module M00023, partly present)]
(1) Chorismate => Anthranilate. Reaction R00985 or R00986. No gene is listed for this step.
(2) Anthranilate <=> N-(5-Phospho-D-ribosyl)anthranilate. N-(5-Phospho-D-ribosyl)anthranilate + Diphosphate <=> Anthranilate + 5-Phospho-alpha-D-ribose 1-diphosphate (R01073, EC 2.4.2.18). Catalysed by anthranilate phosphoribosyltransferase: Ksed_16170.
(3) N-(5-Phospho-D-ribosyl)anthranilate <=> 1-(2-Carboxyphenylamino)-1-deoxy-D-ribulose 5-phosphate (R03509, EC 5.3.1.24). Catalysed by phosphoribosyl isomerase A: Ksed_12240.
(4) 1-(2-Carboxyphenylamino)-1-deoxy-D-ribulose 5-phosphate <=> Indoleglycerol phosphate. 1-(2-Carboxyphenylamino)-1-deoxy-D-ribulose 5-phosphate <=> Indoleglycerol phosphate + CO2 + H2O (R03508, EC 4.1.1.48). Catalysed by indole-3-glycerol phosphate synthase: Ksed_12880.
(5) Indoleglycerol phosphate <=> L-Tryptophan. L-Serine + Indoleglycerol phosphate <=> L-Tryptophan + D-Glyceraldehyde 3-phosphate + H2O (R02722, EC 4.2.1.20). Catalysed by tryptophan synthase alpha chain: Ksed_12900; tryptophan synthase beta chain: Ksed_12890.

[Tyrosine biosynthesis, chorismate => HPP => tyrosine (module M00025, partly present)]
(1) Chorismate <=> Prephenate (R01715, EC 5.4.99.5). Catalysed by chorismate mutase / prephenate dehydrogenase: Ksed_23140.
(2) Prephenate <=> 3-(4-Hydroxyphenyl)pyruvate. Prephenate + NAD+ <=> 3-(4-Hydroxyphenyl)pyruvate + CO2 + NADH + H+ (R01728, EC 1.3.1.12). Catalysed by chorismate mutase / prephenate dehydrogenase: Ksed_23140.
(3) 3-(4-Hydroxyphenyl)pyruvate <=> L-Tyrosine. L-Tyrosine + 2-Oxoglutarate <=> 3-(4-Hydroxyphenyl)pyruvate + L-Glutamate (R00734, EC 2.6.1.1, 2.6.1.9). Catalysed by aspartate aminotransferase: Ksed_21060; histidinol-phosphate aminotransferase: Ksed_02340, Ksed_09680.

[Further reactions]
- Phenylpyruvate <=> L-Phenylalanine. L-Phenylalanine + 2-Oxoglutarate <=> Phenylpyruvate + L-Glutamate (R00694, EC 2.6.1.1, 2.6.1.9). Catalysed by aspartate aminotransferase: Ksed_21060; histidinol-phosphate aminotransferase: Ksed_02340, Ksed_09680.
- Indoleglycerol phosphate <=> Indole. Indoleglycerol phosphate <=> Indole + D-Glyceraldehyde 3-phosphate (R02340, EC 4.2.1.20). Catalysed by tryptophan synthase alpha chain: Ksed_12900; tryptophan synthase beta chain: Ksed_12890.
- Indole => L-Tryptophan. L-Serine + Indole <=> L-Tryptophan + H2O (R00674, EC 4.2.1.20). Catalysed by tryptophan synthase alpha chain: Ksed_12900; tryptophan synthase beta chain: Ksed_12890.

[Compounds on the reference map, across all species]
Phosphoenolpyruvate; L-Tryptophan; L-Phenylalanine; L-Tyrosine; Anthranilate; 5-Phospho-alpha-D-ribose 1-diphosphate; Phenylpyruvate; 3,4-Dihydroxybenzoate; Chorismate; Prephenate; D-Erythrose 4-phosphate; Quinate; D-Fructose 1,6-bisphosphate; L-Aspartate 4-semialdehyde; Indole; Shikimate; 3-Hydroxybenzoate; L-Arogenate; 3-Dehydroquinate; D-Fructose 1-phosphate; 3-(4-Hydroxyphenyl)pyruvate; 5-O-(1-Carboxyvinyl)-3-phosphoshikimate; 1-(2-Carboxyphenylamino)-1-deoxy-D-ribulose 5-phosphate; 3-Dehydroshikimate; Shikimate 3-phosphate; Indoleglycerol phosphate; N-(5-Phospho-D-ribosyl)anthranilate; 2-Dehydro-3-deoxy-D-arabino-heptonate 7-phosphate; 6-Deoxy-5-ketofructose 1-phosphate; 2-Amino-3,7-dideoxy-D-threo-hept-6-ulosonic acid; L-Homophenylalanine; 2-Oxo-4-phenylbutyric acid; 2-Benzylmalic acid; 3-Benzylmalic acid; (4R,5R)-4,5-Dihydroxycyclohexa-1(6),2-diene-1-carboxylate

[Related pathways]
- Glycolysis / Gluconeogenesis; Pentose phosphate pathway; Ubiquinone and other terpenoid-quinone biosynthesis; Tyrosine metabolism; Phenylalanine metabolism; Benzoate degradation; Tryptophan metabolism; Carbon fixation by Calvin cycle; Folate biosynthesis
